Cell cycle organisation > DNA replication > elongation > DNA polymerase epsilon complex > non-catalytic component Dpb2
Digitaria exilis, MapMan bin assignment (PLAZA 5.0)

Identifier: 13.2.3.3.2
Parent bin: Cell cycle organisation > DNA replication > elongation > DNA polymerase epsilon complex

Genes assigned to this bin (2):
- Dexi6B01G0014180
- Dexi6A01G0016820
